Cell wall organisation > lignin > monolignol biosynthesis > Cyt-P450 hydroxylase electron supply
Medicago truncatula, MapMan bin assignment (PLAZA 5.0)

Identifier: 21.6.1.10
Parent bin: Cell wall organisation > lignin > monolignol biosynthesis
Child terms with annotated genes: Cell wall organisation > lignin > monolignol biosynthesis > Cyt-P450 hydroxylase electron supply > NADPH:cytochrome P450 reductase (CPR) (2)

Cell wall organisation > lignin > monolignol biosynthesis > Cyt-P450 hydroxylase electron supply > NADPH:cytochrome P450 reductase (CPR) (2):
- Medtr4g128020
- Medtr3g100160
